Organism: Phyllostachys edulis

Inferred computationally, by protein orthology, from the curated rice pathway; names of forms and residue numbers follow that pathway's proteins.

Steps:

Reaction 1: Tetraacyldisaccharide 4'-kinase
Equation: lipid A disaccharide + ATP => lipid IVA + ADP
Compartment: cytosol
Catalyst: PH01001638G0260, lipid-A 4'-kinase activity (EC 2.7.1.130)
Where:
  lipid A disaccharide = 2,3,2',3'-tetrakis(3-hydroxytetradecanoyl)-alpha-D-glucosaminyl-1,6-beta-D-glucosamine 1-phosphate

Participating genes (1): PH01001638G0260

Name of the pathway: Lipid-A-precursor biosynthesis
Plant Reactome R-PED-1119323

Part of: Fatty acid and lipid metabolism